# Acarbose and validamycin biosynthesis - Vitreoscilla stercoraria
KEGG pathway vst00525
Organism: Vitreoscilla stercoraria (Prokaryotes > Bacteria > Betaproteobacteria > Vitreoscilla)
Derived from the reference map by orthology, which does not show that the pathway is active here.
Class: Metabolism > Biosynthesis of other secondary metabolites

## Reactions
* D-Glucose 1-phosphate => dTDP-glucose. dTTP + D-Glucose 1-phosphate <=> Diphosphate + dTDP-glucose (R02328, EC 2.7.7.24). Catalysed by glucose-1-phosphate thymidylyltransferase: rfbA (LVJ81_10680).
* dTDP-glucose => dTDP-4-oxo-6-deoxy-D-glucose. dTDP-glucose <=> dTDP-4-oxo-6-deoxy-D-glucose + H2O (R06513, EC 4.2.1.46). Catalysed by dTDP-glucose 4,6-dehydratase: rfbB (LVJ81_10675).
